Organism: Rattus norvegicus (translated from human by orthology)

Regulation collected from pathway and interaction resources:
A0A0G2JSI8 regulates transcription of [this gene product] [HTRIdb; PMID 20610535]
Foxp3 regulates transcription of [this gene product] [HTRIdb; PMID 20554955]

Target: Efhb
Identifier: D3ZTX5